2494702.15 (emmamglass/ProbioticsAndWomensHealth): Vitamin B6 metabolism
Organism: Enterobacter huaxiensis
15 reactions and 16 genes.
The model file names no subsystems; reactions are grouped by the subsystem or pathway that their identifiers have in BiGG, VMH, KEGG or MetaCyc, so a group may be only a fragment of its pathway.
The model names genes by KEGG entries, such as chyo:CHH_0674. These are probably homologs, not this organism's own genes.

1. O-Phospho-4-hydroxy-L-threonine phospho-lyase (adding water), EC 4.2.3.1
   4-(Phosphonooxy)-threonine + H2O => 4-Hydroxy-L-threonine + Phosphate  (cytosol)
   Genes: chyo:CHH_0674 or enc:ECL_00816

2. PYRIDOXINE-4-DEHYDROGENASE-RXN, EC 1.1.1.65
   Pyridoxol + NADP <=> Pyridoxal + NADPH + H+  (cytosol)
   Genes: eclz:LI64_09935 or bur:Bcep18194_B2855 or osi:DLJ48_00250

3. Rxnbwi-11.D, EC 2.7.1.35
   ATP + Pyridoxal <=> Pyridoxal phosphate + ADP + H+  (cytosol)
   Genes: ecle:ECNIH2_10275 or ecan:CWI88_06280 or rsk:RSKD131_0231

4. 2.7.1.35 (Plastidal), EC 2.7.1.-
   ATP + Pyridoxol <=> ADP + H+ + Pyridoxine phosphate  (cytosol)
   Genes: ecle:ECNIH2_10275 or ecan:CWI88_06280 or rsk:RSKD131_0231

5. 1.4.3.5 (Plastidal)
   O2 + Pyridoxine phosphate => Pyridoxal phosphate + H2O2  (cytosol)
   Genes: ecle:ECNIH2_10265

6. 2.7.1.35 (Plastidal)
   PM + ATP <=> Pyridoxamine phosphate + ADP + H+  (cytosol)
   Genes: ecle:ECNIH2_10275 or ecan:CWI88_06280 or rsk:RSKD131_0231

7. 1.4.3.5 (Plastidal)
   H2O + O2 + Pyridoxamine phosphate => NH3 + Pyridoxal phosphate + H2O2  (cytosol)
   Genes: ecle:ECNIH2_10265

8. NAD-dependent threonine 4-phosphate dehydrogenase, EC 1.1.1.262
   NAD + 4-(Phosphonooxy)-threonine <=> 2-Amino-3-oxo-4-phosphonooxybutyrate + NADH + H+  (cytosol)
   Genes: rhj:HZY79_12550 or eau:DI57_15105

9. rxn05116
   H+ + 2-Amino-3-oxo-4-phosphonooxybutyrate => CO2 + 3-Amino-2-oxopropyl phosphate  (cytosol)
   Genes: rhj:HZY79_12550 or eau:DI57_15105

10. pyridoxine 5'-phosphate synthase, EC 2.6.99.2
   3-Amino-2-oxopropyl phosphate + 1-deoxy-D-xylulose5-phosphate => Pyridoxine phosphate + 2 H2O + Phosphate + H+  (cytosol)
   Genes: eau:DI57_02565 or ctt:CtCNB1_0984

11. D-erythrose 4-phosphate:NAD+ oxidoreductase, EC 1.2.1.72
   H2O + NAD + D-Erythrose4-phosphate <=> 4-Phosphoerythronate + NADH + 2 H+  (cytosol)
   Genes: eclz:LI64_17510

12. 4-phospho-D-erythronate:NAD+ 2-oxidoreductase, EC 1.1.1.290
   NAD + 4-Phosphoerythronate <=> 2-Oxo-3-hydroxy-4-phosphobutanoate + NADH + H+  (cytosol)
   Genes: ern:BFV67_15530

13. O-Phospho-4-hydroxy-L-threonine:2-oxoglutarate aminotransferase, EC 2.6.1.52
   4-(Phosphonooxy)-threonine + 2-Oxoglutarate <=> L-Glutamate + 2-Oxo-3-hydroxy-4-phosphobutanoate  (cytosol)
   Genes: ecle:ECNIH2_08410

14. Pyridoxine:oxygen oxidoreductase (deaminating), EC 1.1.3.12, 1.4.3.5
   O2 + Pyridoxol => H2O2 + Pyridoxal  (cytosol)
   Genes: ecle:ECNIH2_10265

15. Pyridoxamine:oxygen oxidoreductase (deaminating), EC 1.4.3.5
   PM + H2O + O2 => NH3 + H2O2 + Pyridoxal  (cytosol)
   Genes: ecle:ECNIH2_10265